ubiquinol-6 biosynthesis from 4-aminobenzoate (yeast) in Penicillium roqueforti
Subsystem of Proqueforti (Penicillium-GEMs), a genome-scale metabolic model of Penicillium roqueforti. It holds 4 reactions and 3 genes.
The model file names no subsystems; reactions are grouped by the subsystem or pathway that their identifiers have in BiGG, VMH, KEGG or MetaCyc, so a group may be only a fragment of its pathway.

- ALL-TRANS-HEXAPRENYL-DIPHOSPHATE_CCO-CYTOSOL + 4-aminobenzoate -> diphosphate + 3-hexaprenyl-4-aminobenzoate in the CCO-CYTOSOL. p-aminobenzoate:hexaprenyldiphosphate heaxaprenyltransferase, encoded by LCP9604111_1559.
- 3-hexaprenyl-4-aminobenzoate + H+ + NADPH + oxygen -> H2O + NADP+ + 3-hexaprenyl-4-amino-5-hydroxybenzoate in the CCO-CYTOSOL. 3-h3exaprenyl-4-aminobenzoate hydroxylase, encoded by LCP9604111_7630.
- 2-HEXAPRENYL-6-METHOXY-14-BENZOQUINOL_CCO-CYTOSOL + S-adenosyl-L-methionine -> 2-HEXAPRENYL-3-METHYL-6-METHOXY-14-BENZ_CCO-CYTOSOL + S-adenosyl-L-homocysteine in the CCO-CYTOSOL. no name RXN3O-54, encoded by unknown gene.
- NADPH + oxygen + 2-HEXAPRENYL-3-METHYL-6-METHOXY-14-BENZ_CCO-CYTOSOL -> H2O + NADP+ + 2-HEXAPRENYL-3-METHYL-5-HYDROXY-6-METHOX_CCO-CYTOSOL in the CCO-CYTOSOL. no name ENZRXN-14642, encoded by PROQFM164_S02g002252.

Genes: LCP9604111_1559, LCP9604111_7630, PROQFM164_S02g002252